# Protein modification > glycosylation > N-linked glycosylation > dolichol-phosphate-linked oligosaccharide precursor assembly > UDP-N-acetylglucosamine-phosphate transferase (ALG7)

Organism: Populus trichocarpa
Source: MapMan bin assignment (PLAZA 5.0)

Genes assigned to this bin (2):
- LOC7458952 (uncharacterized LOC7458952)
- LOC7496109 (uncharacterized LOC7496109)

Identifier: 18.1.1.4.1
Parent bin: Protein modification > glycosylation > N-linked glycosylation > dolichol-phosphate-linked oligosaccharide precursor assembly
